One subsystem of EMBL GEMs Planktotalea frisia SH6 1, a genome-scale metabolic model of Planktotalea frisia SH6 1: 4 reactions and 2 genes.
The model file names no subsystems; reactions are grouped by the subsystem or pathway that their identifiers have in BiGG, VMH, KEGG or MetaCyc, so a group may be only a fragment of its pathway.

- H2O + 2-Methylprop-2-enoyl-CoA => (S)-3-Hydroxyisobutyryl-CoA in the cytosol. 3-hydroxyacyl-CoA dehydratase (3-hydroxyisobutyryl-CoA) (mitochondria) (EC 4.2.1.17), no gene assigned.
- H2O + Trans-2-Methylbut-2-enoyl-CoA <=> (S)-3-Hydroxy-2-methylbutyryl-CoA in the cytosol. 2 Methylprop 2 enoyl CoA  2 Methylbut 2 enoyl CoA (EC 4.2.1.17), encoded by WP_084649703.1.
- NAD+ + (S)-3-Hydroxy-2-methylbutyryl-CoA <=> H+ + NADH + 2-Methyl-3-acetoacetyl-CoA in the cytosol. 3 hydroxyacyl CoA dehydrogenase  2 Methylacetoacetyl CoA (EC 1.1.1.35), no gene assigned.
- CoA + 2-Methyl-3-acetoacetyl-CoA => Acetyl-CoA + Propanoyl-CoA in the cytosol. 2-Methylacetyl-CoA thiolase (EC 2.3.1.9), encoded by PFRI_RS17750.

Genes: WP_084649703.1, PFRI_RS17750

Subsystem: Valine, leucine and isoleucine degradation